# Lipid metabolism > fatty acid metabolism > endoplasmic reticulum-localized fatty acid elongase (FAE) system > fatty acid elongation complex > acyl-CoA dehydratase (PTPLA)

Organism: Solanum lycopersicum
Source: MapMan bin assignment (MapMan store resource 539)

Genes assigned to this bin (1):
- LOC101262991 (uncharacterized LOC101262991)

Identifier: 5.1.6.1.4
Parent bin: Lipid metabolism > fatty acid metabolism > endoplasmic reticulum-localized fatty acid elongase (FAE) system > fatty acid elongation complex
